# Zpz_sc00232.1.g00450.1.am.mk targets (part 1 of 6)

Organism: Zoysia pacifica
Source: PlantRegMap
Method: promoter motif matches that lie in conserved elements or pass the FunTFBS conservation filter

Targets with a functional binding site (FunTFBS) (815):
Zpz_sc01547.1.g00140.1.sm.mk Zpz_sc00647.1.g00140.1.sm.mk Zpz_sc01469.1.g00050.1.sm.mkhc Zpz_sc03950.1.g00010.1.sm.mk Zpz_sc00121.1.g00250.1.sm.mkhc Zpz_sc00024.1.g00200.1.sm.mk Zpz_sc00148.1.g00560.1.sm.mk Zpz_sc00336.1.g00210.1.sm.mkhc Zpz_sc00015.1.g00110.1.sm.mkhc Zpz_sc00289.1.g00040.1.sm.mkhc Zpz_sc04796.1.g00030.1.sm.mkhc Zpz_sc01402.1.g00120.1.sm.mkhc Zpz_sc00425.1.g00050.1.am.mk Zpz_sc00168.1.g00440.1.sm.mkhc Zpz_sc01094.1.g00010.1.am.mk Zpz_sc02978.1.g00080.1.am.mkhc Zpz_sc00274.1.g00260.1.am.mkhc Zpz_sc02438.1.g00020.1.sm.mk Zpz_sc03555.1.g00080.1.sm.mk Zpz_sc02434.1.g00010.1.am.mk Zpz_sc00002.1.g01380.1.am.mk Zpz_sc01221.1.g00100.1.sm.mkhc Zpz_sc00269.1.g00360.1.am.mk Zpz_sc03262.1.g00030.1.sm.mkhc Zpz_sc00778.1.g00080.1.sm.mkhc
Zpz_sc01350.1.g00060.1.sm.mkhc Zpz_sc02400.1.g00080.1.sm.mk Zpz_sc03960.1.g00010.1.sm.mkhc Zpz_sc00462.1.g00040.1.am.mkhc Zpz_sc03152.1.g00040.1.sm.mkhc Zpz_sc02284.1.g00010.1.sm.mkhc Zpz_sc02162.1.g00040.1.sm.mkhc Zpz_sc01572.1.g00030.1.am.mk Zpz_sc00608.1.g00140.1.am.mk Zpz_sc01333.1.g00110.1.sm.mkhc Zpz_sc04081.1.g00030.1.sm.mkhc Zpz_sc01037.1.g00030.1.sm.mk Zpz_sc02911.1.g00050.1.am.mkhc Zpz_sc00363.1.g00230.1.sm.mk Zpz_sc00030.1.g00010.1.sm.mkhc Zpz_sc01092.1.g00210.1.am.mkhc Zpz_sc00355.1.g00310.1.am.mkhc Zpz_sc00621.1.g00070.1.sm.mkhc Zpz_sc00104.1.g00240.1.am.mk Zpz_sc02013.1.g00160.1.am.mkhc Zpz_sc01728.1.g00010.1.am.mk Zpz_sc00209.1.g00450.1.sm.mkhc Zpz_sc02929.1.g00010.1.sm.mkhc Zpz_sc00811.1.g00350.1.sm.mkhc Zpz_sc00976.1.g00090.1.am.mk
Zpz_sc00225.1.g00180.1.sm.mk Zpz_sc00861.1.g00010.1.sm.mk Zpz_sc00165.1.g00140.1.am.mk Zpz_sc02405.1.g00070.1.sm.mkhc Zpz_sc00220.1.g00350.1.sm.mkhc Zpz_sc00001.1.g00220.1.sm.mk Zpz_sc00001.1.g00870.1.sm.mkhc Zpz_sc00646.1.g00290.1.sm.mkhc Zpz_sc01194.1.g00010.1.sm.mkhc Zpz_sc01598.1.g00090.1.sm.mkhc Zpz_sc00036.1.g01020.1.sm.mkhc Zpz_sc02517.1.g00050.1.sm.mk Zpz_sc01523.1.g00040.1.am.mk Zpz_sc03315.1.g00070.1.am.mk Zpz_sc00018.1.g00360.1.sm.mkhc Zpz_sc00368.1.g00350.1.am.mkhc Zpz_sc05126.1.g00030.1.sm.mkhc Zpz_sc02410.1.g00080.1.sm.mkhc Zpz_sc00001.1.g00210.1.sm.mkhc Zpz_sc00113.1.g00710.1.am.mk Zpz_sc00001.1.g00410.1.am.mkhc Zpz_sc00867.1.g00110.1.am.mk Zpz_sc00858.1.g00180.1.am.mkhc Zpz_sc00830.1.g00120.1.sm.mk Zpz_sc01957.1.g00090.1.am.mk
Zpz_sc00712.1.g00090.1.sm.mk Zpz_sc01166.1.g00090.1.sm.mk Zpz_sc00033.1.g00380.1.sm.mkhc Zpz_sc00232.1.g00210.1.sm.mkhc Zpz_sc02227.1.g00120.1.am.mk Zpz_sc00605.1.g00020.1.sm.mkhc Zpz_sc00301.1.g00180.1.sm.mkhc Zpz_sc00564.1.g00050.1.am.mk Zpz_sc01148.1.g00020.1.am.mk Zpz_sc04284.1.g00030.1.sm.mkhc Zpz_sc00143.1.g00550.1.sm.mk Zpz_sc01039.1.g00150.1.sm.mk Zpz_sc04530.1.g00020.1.sm.mkhc Zpz_sc00973.1.g00110.1.sm.mk Zpz_sc00838.1.g00060.1.sm.mkhc Zpz_sc00310.1.g00110.1.es.mkhc Zpz_sc00665.1.g00190.1.sm.mk Zpz_sc02133.1.g00140.1.am.mkhc Zpz_sc04796.1.g00040.1.am.mk Zpz_sc00385.1.g00310.1.sm.mkhc Zpz_sc00016.1.g00030.1.sm.mkhc Zpz_sc00346.1.g00110.1.sm.mk Zpz_sc00609.1.g00290.1.am.mk Zpz_sc00935.1.g00230.1.am.mk Zpz_sc02916.1.g00020.1.am.mk
Zpz_sc01966.1.g00030.1.sm.mk Zpz_sc00088.1.g00440.1.sm.mkhc Zpz_sc00027.1.g00320.1.am.mkhc Zpz_sc00367.1.g00100.1.sm.mk Zpz_sc00370.1.g00150.1.am.mk Zpz_sc00121.1.g00540.1.am.mk Zpz_sc02731.1.g00050.1.sm.mkhc Zpz_sc00924.1.g00150.1.sm.mkhc Zpz_sc00327.1.g00180.1.sm.mkhc Zpz_sc02250.1.g00110.1.sm.mk Zpz_sc04016.1.g00050.1.sm.mkhc Zpz_sc01696.1.g00130.1.sm.mk Zpz_sc00341.1.g00470.1.am.mk Zpz_sc01900.1.g00090.1.am.mk Zpz_sc00812.1.g00060.1.am.mk Zpz_sc03683.1.g00040.1.sm.mkhc Zpz_sc05023.1.g00010.1.am.mk Zpz_sc00097.1.g00060.1.sm.mk Zpz_sc03330.1.g00060.1.sm.mkhc Zpz_sc00268.1.g00110.1.am.mk Zpz_sc03818.1.g00010.1.am.mk Zpz_sc00393.1.g00390.1.am.mkhc Zpz_sc01536.1.g00190.1.sm.mkhc Zpz_sc02036.1.g00140.1.sm.mk Zpz_sc00448.1.g00270.1.sm.mkhc
Zpz_sc02016.1.g00190.1.sm.mk Zpz_sc03404.1.g00020.1.am.mk Zpz_sc01370.1.g00090.1.sm.mkhc Zpz_sc00608.1.g00150.1.sm.mk Zpz_sc00897.1.g00210.1.sm.mkhc Zpz_sc00024.1.g00220.1.am.mk Zpz_sc01523.1.g00030.1.am.mk Zpz_sc01826.1.g00050.1.sm.mkhc Zpz_sc01859.1.g00010.1.sm.mk Zpz_sc00515.1.g00120.1.sm.mkhc Zpz_sc01748.1.g00060.1.sm.mkhc Zpz_sc03215.1.g00020.1.am.mk Zpz_sc00564.1.g00080.1.am.mk Zpz_sc01795.1.g00030.1.am.mk Zpz_sc00001.1.g02810.1.sm.mk Zpz_sc00900.1.g00280.1.am.mkhc Zpz_sc00309.1.g00220.1.sm.mkhc Zpz_sc01536.1.g00050.1.am.mk Zpz_sc00592.1.g00080.1.sm.mkhc Zpz_sc00052.1.g00180.1.am.mkhc Zpz_sc01966.1.g00050.1.am.mk Zpz_sc00416.1.g00120.1.am.mk Zpz_sc01189.1.g00070.1.sm.mk Zpz_sc03696.1.g00030.1.sm.mk Zpz_sc02825.1.g00030.1.sm.mkhc
Zpz_sc00252.1.g00080.1.sm.mkhc Zpz_sc01584.1.g00140.1.am.mk Zpz_sc01403.1.g00080.1.sm.mkhc Zpz_sc02788.1.g00060.1.am.mk Zpz_sc00801.1.g00170.1.sm.mkhc Zpz_sc00632.1.g00070.1.am.mk Zpz_sc00253.1.g00130.1.am.mk Zpz_sc00565.1.g00140.1.am.mkhc Zpz_sc01418.1.g00110.1.sm.mkhc Zpz_sc01052.1.g00030.1.am.mk Zpz_sc04050.1.g00050.1.sm.mkhc Zpz_sc00991.1.g00130.1.am.mk Zpz_sc02290.1.g00040.1.sm.mk Zpz_sc00292.1.g00310.1.sm.mkhc Zpz_sc00361.1.g00210.1.sm.mk Zpz_sc01809.1.g00010.1.sm.mkhc Zpz_sc00999.1.g00040.1.sm.mkhc Zpz_sc00645.1.g00020.1.am.mk Zpz_sc02953.1.g00020.1.es.mkhc Zpz_sc02620.1.g00030.1.sm.mkhc Zpz_sc00459.1.g00160.1.sm.mkhc Zpz_sc00847.1.g00050.1.sm.mkhc Zpz_sc00060.1.g00870.1.sm.mk Zpz_sc00564.1.g00060.1.am.mk Zpz_sc00013.1.g00730.1.am.mkhc
Zpz_sc00032.1.g00630.1.am.mkhc Zpz_sc00419.1.g00220.1.am.mk Zpz_sc00174.1.g00230.1.sm.mkhc Zpz_sc03148.1.g00040.1.am.mk Zpz_sc04894.1.g00030.1.am.mk Zpz_sc00907.1.g00240.1.am.mk Zpz_sc00760.1.g00350.1.sm.mkhc Zpz_sc00237.1.g00560.1.am.mk Zpz_sc00372.1.g00340.1.am.mk Zpz_sc00555.1.g00200.1.sm.mkhc Zpz_sc03758.1.g00070.1.sm.mk Zpz_sc01821.1.g00030.1.sm.mkhc Zpz_sc00196.1.g00330.1.am.mk Zpz_sc02290.1.g00020.1.sm.mkhc Zpz_sc03182.1.g00020.1.am.mkhc Zpz_sc00339.1.g00270.1.sm.mkhc Zpz_sc01223.1.g00100.1.sm.mk Zpz_sc02464.1.g00060.1.sm.mk Zpz_sc02779.1.g00040.1.am.mk Zpz_sc00001.1.g03210.1.sm.mkhc Zpz_sc00003.1.g01360.1.sm.mkhc Zpz_sc00551.1.g00080.1.sm.mkhc Zpz_sc00017.1.g01330.1.am.mk Zpz_sc00167.1.g00260.1.am.mk Zpz_sc00607.1.g00190.1.am.mk
Zpz_sc00270.1.g00100.1.sm.mk Zpz_sc00301.1.g00070.1.sm.mkhc Zpz_sc00418.1.g00390.1.sm.mkhc Zpz_sc00368.1.g00080.1.sm.mkhc Zpz_sc03711.1.g00020.1.sm.mk Zpz_sc00045.1.g00520.1.sm.mkhc Zpz_sc01129.1.g00050.1.sm.mk Zpz_sc01749.1.g00060.1.am.mk Zpz_sc01591.1.g00130.1.sm.mkhc Zpz_sc00234.1.g00060.1.sm.mk Zpz_sc01088.1.g00210.1.sm.mkhc Zpz_sc01729.1.g00060.1.sm.mk Zpz_sc02440.1.g00010.1.sm.mk Zpz_sc00416.1.g00010.1.sm.mk Zpz_sc03328.1.g00020.1.am.mk Zpz_sc00121.1.g00530.1.am.mkhc Zpz_sc01162.1.g00130.1.am.mk Zpz_sc00001.1.g02560.1.am.mkhc Zpz_sc00539.1.g00030.1.am.mk Zpz_sc02126.1.g00050.1.sm.mkhc Zpz_sc03453.1.g00020.1.sm.mkhc Zpz_sc00591.1.g00210.1.sm.mkhc Zpz_sc02056.1.g00020.1.sm.mkhc Zpz_sc00841.1.g00240.1.sm.mkhc Zpz_sc00277.1.g00260.1.sm.mkhc
Zpz_sc01148.1.g00030.1.sm.mkhc Zpz_sc00046.1.g00430.1.sm.mkhc Zpz_sc00008.1.g01030.1.sm.mkhc Zpz_sc00390.1.g00190.1.sm.mkhc Zpz_sc04315.1.g00010.1.sm.mkhc Zpz_sc00443.1.g00160.1.sm.mkhc Zpz_sc03383.1.g00030.1.sm.mkhc Zpz_sc00586.1.g00070.1.sm.mkhc Zpz_sc03818.1.g00020.1.sm.mkhc Zpz_sc02188.1.g00050.1.sm.mkhc Zpz_sc02931.1.g00030.1.sm.mk Zpz_sc00883.1.g00120.1.sm.mk Zpz_sc00560.1.g00090.1.sm.mk Zpz_sc02395.1.g00140.1.am.mkhc Zpz_sc02702.1.g00040.1.sm.mkhc Zpz_sc01051.1.g00160.1.sm.mkhc Zpz_sc00254.1.g00260.1.sm.mkhc Zpz_sc01095.1.g00180.1.am.mk Zpz_sc03539.1.g00060.1.am.mkhc Zpz_sc00890.1.g00170.1.sm.mkhc Zpz_sc00045.1.g00210.1.sm.mk Zpz_sc01510.1.g00100.1.sm.mkhc Zpz_sc00963.1.g00070.1.sm.mkhc Zpz_sc04120.1.g00030.1.am.mkhc Zpz_sc00313.1.g00020.1.sm.mkhc
Zpz_sc00389.1.g00380.1.am.mkhc Zpz_sc01781.1.g00050.1.am.mkhc Zpz_sc00108.1.g00160.1.am.mk Zpz_sc00318.1.g00190.1.am.mk Zpz_sc01429.1.g00190.1.sm.mkhc Zpz_sc02195.1.g00080.1.sm.mkhc Zpz_sc00894.1.g00110.1.am.mk Zpz_sc00020.1.g00780.1.sm.mkhc Zpz_sc00097.1.g00550.1.sm.mkhc Zpz_sc00510.1.g00110.1.am.mkhc Zpz_sc01928.1.g00130.1.sm.mkhc Zpz_sc01453.1.g00100.1.sm.mk Zpz_sc00034.1.g00620.1.sm.mk Zpz_sc01789.1.g00030.1.sm.mkhc Zpz_sc03628.1.g00020.1.sm.mkhc Zpz_sc04566.1.g00030.1.sm.mkhc Zpz_sc01956.1.g00050.1.sm.mkhc Zpz_sc00372.1.g00330.1.sm.mk Zpz_sc00706.1.g00040.1.sm.mkhc Zpz_sc04626.1.g00010.1.am.mk Zpz_sc02704.1.g00060.1.sm.mk Zpz_sc01860.1.g00070.1.sm.mk Zpz_sc01051.1.g00150.1.sm.mk Zpz_sc00016.1.g00140.1.sm.mk Zpz_sc00788.1.g00010.1.sm.mk
Zpz_sc01035.1.g00060.1.sm.mk Zpz_sc00482.1.g00010.1.am.mk Zpz_sc03371.1.g00050.1.sm.mkhc Zpz_sc03546.1.g00010.1.sm.mkhc Zpz_sc00732.1.g00140.1.sm.mkhc Zpz_sc00644.1.g00140.1.sm.mk Zpz_sc02251.1.g00010.1.am.mk Zpz_sc00200.1.g00450.1.sm.mk Zpz_sc00609.1.g00050.1.sm.mkhc Zpz_sc01496.1.g00020.1.am.mk Zpz_sc00991.1.g00110.1.am.mk Zpz_sc00096.1.g00310.1.sm.mkhc Zpz_sc04129.1.g00030.1.sm.mk Zpz_sc01101.1.g00200.1.sm.mk Zpz_sc00452.1.g00130.1.sm.mkhc Zpz_sc00822.1.g00020.1.sm.mk Zpz_sc00020.1.g00850.1.sm.mkhc Zpz_sc00036.1.g00230.1.am.mk Zpz_sc00522.1.g00020.1.sm.mk Zpz_sc00708.1.g00020.1.sm.mkhc Zpz_sc02373.1.g00030.1.sm.mkhc Zpz_sc01928.1.g00090.1.am.mk Zpz_sc00773.1.g00010.1.sm.mk Zpz_sc00529.1.g00210.1.sm.mk Zpz_sc00289.1.g00050.1.sm.mk
Zpz_sc00341.1.g00120.1.am.mk Zpz_sc00816.1.g00040.1.am.mk Zpz_sc01720.1.g00020.1.am.mkhc Zpz_sc01162.1.g00080.1.sm.mkhc Zpz_sc00461.1.g00250.1.am.mkhc Zpz_sc04251.1.g00010.1.sm.mk Zpz_sc02108.1.g00030.1.am.mk Zpz_sc03067.1.g00080.1.sm.mk Zpz_sc00522.1.g00310.1.sm.mkhc Zpz_sc02069.1.g00140.1.am.mkhc Zpz_sc00459.1.g00360.1.sm.mkhc Zpz_sc00717.1.g00260.1.es.mkhc Zpz_sc00712.1.g00100.1.es.mkhc Zpz_sc03867.1.g00040.1.sm.mkhc Zpz_sc01368.1.g00040.1.sm.mk Zpz_sc03882.1.g00050.1.sm.mkhc Zpz_sc01033.1.g00010.1.am.mk Zpz_sc03950.1.g00020.1.sm.mkhc Zpz_sc04557.1.g00020.1.sm.mkhc Zpz_sc01032.1.g00100.1.sm.mk Zpz_sc00259.1.g00490.1.sm.mk Zpz_sc00057.1.g00070.1.am.mk Zpz_sc00675.1.g00230.1.sm.mkhc Zpz_sc00237.1.g00120.1.sm.mkhc Zpz_sc01559.1.g00190.1.sm.mkhc
Zpz_sc01559.1.g00110.1.am.mk Zpz_sc00501.1.g00120.1.am.mk Zpz_sc00097.1.g00150.1.sm.mkhc Zpz_sc02772.1.g00030.1.sm.mkhc Zpz_sc00443.1.g00310.1.sm.mkhc Zpz_sc04650.1.g00020.1.am.mk Zpz_sc01368.1.g00050.1.sm.mkhc Zpz_sc00086.1.g00320.1.sm.mk Zpz_sc00854.1.g00210.1.sm.mkhc Zpz_sc03417.1.g00010.1.am.mkhc Zpz_sc05044.1.g00020.1.am.mk Zpz_sc00935.1.g00190.1.sm.mkhc Zpz_sc00602.1.g00020.1.sm.mkhc Zpz_sc00486.1.g00230.1.am.mkhc Zpz_sc02717.1.g00070.1.sm.mk Zpz_sc00764.1.g00210.1.sm.mkhc Zpz_sc02446.1.g00080.1.sm.mkhc Zpz_sc00251.1.g00210.1.sm.mkhc Zpz_sc01511.1.g00070.1.sm.mk Zpz_sc00377.1.g00280.1.sm.mkhc Zpz_sc00389.1.g00210.1.am.mk Zpz_sc00889.1.g00250.1.sm.mkhc Zpz_sc02273.1.g00060.1.am.mk Zpz_sc04650.1.g00030.1.am.mk Zpz_sc00461.1.g00300.1.sm.mkhc
Zpz_sc00859.1.g00010.1.am.mk Zpz_sc00558.1.g00070.1.am.mk Zpz_sc00124.1.g00590.1.sm.mkhc Zpz_sc00016.1.g00480.1.am.mk Zpz_sc02967.1.g00070.1.am.mk Zpz_sc00127.1.g00290.1.sm.mkhc Zpz_sc00077.1.g00540.1.sm.mkhc Zpz_sc01142.1.g00170.1.sm.mkhc Zpz_sc02392.1.g00020.1.sm.mk Zpz_sc02978.1.g00070.1.am.mk Zpz_sc01894.1.g00110.1.am.mk Zpz_sc03261.1.g00040.1.sm.mkhc Zpz_sc00539.1.g00090.1.sm.mkhc Zpz_sc00147.1.g00040.1.sm.mk Zpz_sc00496.1.g00140.1.sm.mkhc Zpz_sc00292.1.g00030.1.sm.mkhc Zpz_sc00991.1.g00140.1.sm.mkhc Zpz_sc01612.1.g00190.1.sm.mk Zpz_sc00604.1.g00040.1.sm.mk Zpz_sc00127.1.g00620.1.sm.mkhc Zpz_sc02044.1.g00110.1.sm.mk Zpz_sc01635.1.g00090.1.am.mkhc Zpz_sc00974.1.g00020.1.am.mk Zpz_sc01509.1.g00150.1.am.mkhc Zpz_sc01647.1.g00170.1.sm.mk
Zpz_sc00127.1.g00300.1.sm.mk Zpz_sc02434.1.g00020.1.sm.mk Zpz_sc01891.1.g00030.1.sm.mk Zpz_sc03451.1.g00050.1.am.mk Zpz_sc03089.1.g00040.1.am.mk Zpz_sc00146.1.g00560.1.sm.mk Zpz_sc00546.1.g00300.1.sm.mkhc Zpz_sc01884.1.g00090.1.sm.mkhc Zpz_sc00019.1.g00480.1.sm.mk Zpz_sc00051.1.g00030.1.am.mkhc Zpz_sc00712.1.g00150.1.sm.mkhc Zpz_sc00524.1.g00140.1.am.mkhc Zpz_sc02400.1.g00090.1.sm.mk Zpz_sc01066.1.g00090.1.sm.mk Zpz_sc01354.1.g00160.1.sm.mkhc Zpz_sc00168.1.g00690.1.sm.mkhc Zpz_sc01954.1.g00050.1.sm.mkhc Zpz_sc00077.1.g00390.1.am.mkhc Zpz_sc00579.1.g00130.1.sm.mkhc Zpz_sc00816.1.g00030.1.sm.mk Zpz_sc00390.1.g00180.1.sm.mkhc Zpz_sc00764.1.g00220.1.sm.mkhc Zpz_sc01120.1.g00050.1.sm.mkhc Zpz_sc00586.1.g00060.1.sm.mkhc Zpz_sc01055.1.g00140.1.sm.mkhc
Zpz_sc03061.1.g00010.1.sm.mkhc Zpz_sc02321.1.g00020.1.sm.mkhc Zpz_sc00053.1.g00560.1.sm.mkhc Zpz_sc02977.1.g00040.1.sm.mkhc Zpz_sc00257.1.g00220.1.sm.mk Zpz_sc00371.1.g00190.1.sm.mk Zpz_sc00310.1.g00360.1.sm.mkhc Zpz_sc00015.1.g01070.1.sm.mkhc Zpz_sc01511.1.g00100.1.sm.mkhc Zpz_sc01748.1.g00050.1.sm.mkhc Zpz_sc02427.1.g00080.1.sm.mkhc Zpz_sc00893.1.g00070.1.sm.mk Zpz_sc00108.1.g00170.1.sm.mkhc Zpz_sc00251.1.g00200.1.sm.mkhc Zpz_sc01317.1.g00120.1.sm.mkhc Zpz_sc01511.1.g00060.1.sm.mkhc Zpz_sc01431.1.g00120.1.sm.mkhc Zpz_sc00560.1.g00080.1.sm.mkhc Zpz_sc02182.1.g00090.1.sm.mkhc Zpz_sc02256.1.g00030.1.sm.mkhc Zpz_sc03488.1.g00020.1.sm.mk Zpz_sc01441.1.g00080.1.sm.mkhc Zpz_sc01696.1.g00140.1.am.mk Zpz_sc01223.1.g00110.1.am.mk Zpz_sc00371.1.g00090.1.sm.mkhc
Zpz_sc01468.1.g00120.1.sm.mkhc Zpz_sc04009.1.g00020.1.sm.mk Zpz_sc01844.1.g00030.1.am.mk Zpz_sc00994.1.g00110.1.am.mk Zpz_sc00839.1.g00130.1.sm.mkhc Zpz_sc00745.1.g00010.1.sm.mk Zpz_sc00365.1.g00110.1.sm.mk Zpz_sc00581.1.g00190.1.am.mk Zpz_sc00143.1.g00230.1.sm.mk Zpz_sc00046.1.g01030.1.sm.mkhc Zpz_sc01140.1.g00130.1.sm.mkhc Zpz_sc00531.1.g00200.1.sm.mkhc Zpz_sc02349.1.g00090.1.sm.mk Zpz_sc01826.1.g00060.1.sm.mkhc Zpz_sc00001.1.g01780.1.sm.mkhc Zpz_sc02864.1.g00040.1.sm.mk Zpz_sc00155.1.g00570.1.sm.mk Zpz_sc00148.1.g00170.1.sm.mkhc Zpz_sc00120.1.g00830.1.sm.mk Zpz_sc01188.1.g00020.1.sm.mk Zpz_sc00134.1.g00740.1.am.mk Zpz_sc02076.1.g00040.1.sm.mkhc Zpz_sc02052.1.g00100.1.am.mk Zpz_sc00060.1.g00860.1.am.mkhc Zpz_sc00060.1.g00370.1.sm.mkhc
Zpz_sc00831.1.g00260.1.sm.mkhc Zpz_sc00416.1.g00110.1.sm.mk Zpz_sc00235.1.g00350.1.sm.mk Zpz_sc04450.1.g00010.1.sm.mk Zpz_sc00209.1.g00550.1.sm.mkhc Zpz_sc00103.1.g00250.1.sm.mkhc Zpz_sc01198.1.g00180.1.sm.mk Zpz_sc01248.1.g00070.1.sm.mk Zpz_sc00095.1.g00730.1.sm.mkhc Zpz_sc00166.1.g00030.1.am.mk Zpz_sc01979.1.g00050.1.sm.mk Zpz_sc00052.1.g00220.1.sm.mkhc Zpz_sc00434.1.g00030.1.sm.mkhc Zpz_sc01889.1.g00020.1.sm.mk Zpz_sc01379.1.g00140.1.sm.mkhc Zpz_sc02162.1.g00030.1.sm.mk Zpz_sc00257.1.g00130.1.sm.mk Zpz_sc00565.1.g00110.1.am.mk Zpz_sc00433.1.g00130.1.sm.mkhc Zpz_sc00966.1.g00220.1.am.mk Zpz_sc00369.1.g00140.1.sm.mk Zpz_sc00398.1.g00250.1.sm.mkhc Zpz_sc03772.1.g00010.1.am.mk Zpz_sc00088.1.g00100.1.am.mk Zpz_sc01509.1.g00070.1.sm.mkhc
Zpz_sc00006.1.g00630.1.sm.mk Zpz_sc00695.1.g00220.1.sm.mkhc Zpz_sc04251.1.g00020.1.sm.mkhc Zpz_sc00543.1.g00280.1.am.mk Zpz_sc00110.1.g00110.1.am.mkhc Zpz_sc00437.1.g00200.1.sm.mk Zpz_sc01689.1.g00020.1.am.mk Zpz_sc01894.1.g00120.1.am.mk Zpz_sc00015.1.g00460.1.am.mk Zpz_sc00001.1.g00840.1.am.mk Zpz_sc00022.1.g00380.1.sm.mkhc Zpz_sc01028.1.g00060.1.am.mkhc Zpz_sc04897.1.g00040.1.am.mk Zpz_sc00746.1.g00140.1.am.mk Zpz_sc04875.1.g00020.1.sm.mkhc Zpz_sc00033.1.g00360.1.am.mk Zpz_sc00030.1.g00250.1.sm.mkhc Zpz_sc00165.1.g00130.1.sm.mk Zpz_sc02656.1.g00040.1.sm.mk Zpz_sc01496.1.g00030.1.am.mk Zpz_sc00550.1.g00380.1.am.mkhc Zpz_sc01021.1.g00100.1.sm.mkhc Zpz_sc00818.1.g00250.1.sm.mkhc Zpz_sc05189.1.g00010.1.sm.mkhc Zpz_sc00011.1.g00640.1.sm.mk
Zpz_sc01240.1.g00130.1.sm.mk Zpz_sc03690.1.g00040.1.sm.mkhc Zpz_sc02235.1.g00120.1.sm.mkhc Zpz_sc00485.1.g00050.1.sm.mkhc Zpz_sc01329.1.g00120.1.sm.mkhc Zpz_sc05044.1.g00010.1.es.mkhc Zpz_sc02300.1.g00030.1.es.mkhc Zpz_sc00046.1.g00320.1.sm.mk Zpz_sc00385.1.g00240.1.sm.mkhc Zpz_sc00614.1.g00300.1.sm.mk Zpz_sc00186.1.g00150.1.sm.mkhc Zpz_sc03407.1.g00060.1.sm.mk Zpz_sc01039.1.g00160.1.sm.mkhc Zpz_sc00598.1.g00130.1.sm.mkhc Zpz_sc02206.1.g00100.1.am.mkhc Zpz_sc02370.1.g00090.1.am.mk Zpz_sc01314.1.g00080.1.sm.mk Zpz_sc00935.1.g00220.1.am.mk Zpz_sc00966.1.g00280.1.sm.mkhc Zpz_sc00102.1.g00090.1.sm.mkhc Zpz_sc00140.1.g00220.1.sm.mkhc Zpz_sc01129.1.g00060.1.sm.mk Zpz_sc00270.1.g00010.1.sm.mkhc Zpz_sc00777.1.g00130.1.sm.mkhc Zpz_sc00475.1.g00190.1.am.mk
Zpz_sc01085.1.g00180.1.sm.mkhc Zpz_sc03215.1.g00010.1.sm.mkhc Zpz_sc01045.1.g00250.1.sm.mkhc Zpz_sc00843.1.g00010.1.sm.mk Zpz_sc00219.1.g00240.1.am.mk Zpz_sc02363.1.g00070.1.am.mk Zpz_sc00042.1.g00300.1.sm.mkhc Zpz_sc01901.1.g00170.1.sm.mkhc Zpz_sc02314.1.g00020.1.sm.mkhc Zpz_sc01857.1.g00100.1.sm.mkhc Zpz_sc03048.1.g00040.1.am.mk Zpz_sc00121.1.g00240.1.sm.mk Zpz_sc01671.1.g00160.1.sm.mk Zpz_sc00437.1.g00240.1.am.mk Zpz_sc00483.1.g00020.1.sm.mk Zpz_sc01357.1.g00110.1.am.mk Zpz_sc02125.1.g00090.1.sm.mkhc Zpz_sc00001.1.g02690.1.sm.mk Zpz_sc01330.1.g00120.1.am.mk Zpz_sc00155.1.g00130.1.sm.mk Zpz_sc01826.1.g00010.1.sm.mkhc Zpz_sc03229.1.g00080.1.am.mkhc Zpz_sc02717.1.g00020.1.sm.mkhc Zpz_sc00206.1.g00160.1.am.mk Zpz_sc00339.1.g00260.1.sm.mk
Zpz_sc01927.1.g00010.1.am.mk Zpz_sc00425.1.g00230.1.sm.mkhc Zpz_sc01844.1.g00020.1.am.mk Zpz_sc00377.1.g00180.1.sm.mkhc Zpz_sc01572.1.g00070.1.am.mk Zpz_sc00532.1.g00260.1.sm.mk Zpz_sc00316.1.g00030.1.sm.mkhc Zpz_sc02802.1.g00010.1.sm.mk Zpz_sc00994.1.g00030.1.sm.mk Zpz_sc00261.1.g00250.1.sm.mk Zpz_sc02775.1.g00020.1.sm.mk Zpz_sc00923.1.g00190.1.am.mk Zpz_sc00452.1.g00180.1.sm.mkhc Zpz_sc00361.1.g00200.1.sm.mk Zpz_sc00849.1.g00020.1.sm.mkhc Zpz_sc00881.1.g00070.1.sm.mk Zpz_sc00057.1.g00340.1.am.mkhc Zpz_sc00483.1.g00010.1.sm.mk Zpz_sc01649.1.g00050.1.am.mk Zpz_sc00004.1.g01100.1.sm.mkhc Zpz_sc00152.1.g00220.1.sm.mkhc Zpz_sc00311.1.g00030.1.am.mkhc Zpz_sc00104.1.g00680.1.sm.mkhc Zpz_sc00774.1.g00160.1.sm.mkhc Zpz_sc01668.1.g00130.1.sm.mk
Zpz_sc00379.1.g00240.1.sm.mk Zpz_sc00967.1.g00070.1.sm.mk Zpz_sc01032.1.g00090.1.sm.mkhc Zpz_sc02167.1.g00070.1.am.mk Zpz_sc01223.1.g00090.1.sm.mk Zpz_sc01928.1.g00120.1.sm.mkhc Zpz_sc00080.1.g00220.1.am.mkhc Zpz_sc02319.1.g00110.1.sm.mk Zpz_sc00426.1.g00300.1.am.mkhc Zpz_sc00941.1.g00060.1.sm.mk Zpz_sc00408.1.g00090.1.am.mk Zpz_sc00278.1.g00060.1.am.mkhc Zpz_sc01454.1.g00090.1.sm.mkhc Zpz_sc03461.1.g00040.1.am.mk Zpz_sc00466.1.g00430.1.am.mkhc Zpz_sc02953.1.g00010.1.am.mk Zpz_sc00002.1.g01390.1.am.mk Zpz_sc02182.1.g00100.1.sm.mkhc Zpz_sc02573.1.g00010.1.am.mk Zpz_sc02307.1.g00140.1.am.mk Zpz_sc01831.1.g00010.1.am.mk Zpz_sc00148.1.g00510.1.sm.mkhc Zpz_sc00336.1.g00070.1.sm.mkhc Zpz_sc00555.1.g00090.1.sm.mkhc Zpz_sc03498.1.g00020.1.am.mk
Zpz_sc00060.1.g00800.1.am.mk Zpz_sc01998.1.g00030.1.sm.mk Zpz_sc00957.1.g00120.1.sm.mkhc Zpz_sc03261.1.g00020.1.am.mk Zpz_sc00259.1.g00500.1.am.mk Zpz_sc00187.1.g00390.1.sm.mkhc Zpz_sc00027.1.g00210.1.am.mk Zpz_sc02967.1.g00060.1.am.mk Zpz_sc02426.1.g00010.1.es.mkhc Zpz_sc00366.1.g00330.1.sm.mkhc Zpz_sc00448.1.g00070.1.am.mk Zpz_sc02156.1.g00010.1.sm.mkhc Zpz_sc00393.1.g00170.1.sm.mkhc Zpz_sc00773.1.g00020.1.sm.mkhc Zpz_sc00016.1.g00470.1.am.mk Zpz_sc02110.1.g00140.1.am.mk Zpz_sc00090.1.g00370.1.am.mk Zpz_sc00289.1.g00230.1.sm.mkhc Zpz_sc00109.1.g00260.1.sm.mkhc Zpz_sc00090.1.g00610.1.sm.mkhc Zpz_sc01417.1.g00220.1.sm.mk Zpz_sc00268.1.g00100.1.am.mk Zpz_sc02842.1.g00010.1.sm.mkhc Zpz_sc01795.1.g00050.1.am.mk Zpz_sc00785.1.g00140.1.am.mk
Zpz_sc02257.1.g00050.1.sm.mk Zpz_sc00412.1.g00090.1.sm.mk Zpz_sc00843.1.g00030.1.sm.mkhc Zpz_sc02372.1.g00060.1.sm.mk Zpz_sc01020.1.g00090.1.am.mk Zpz_sc02008.1.g00020.1.am.mk Zpz_sc02349.1.g00140.1.sm.mk Zpz_sc00722.1.g00130.1.sm.mkhc Zpz_sc03229.1.g00090.1.sm.mk Zpz_sc01223.1.g00080.1.sm.mkhc Zpz_sc02423.1.g00010.1.sm.mk Zpz_sc04521.1.g00040.1.sm.mk Zpz_sc00257.1.g00210.1.am.mkhc Zpz_sc01162.1.g00150.1.am.mkhc Zpz_sc00655.1.g00090.1.am.mk Zpz_sc00264.1.g00370.1.sm.mkhc Zpz_sc01138.1.g00040.1.sm.mk Zpz_sc00095.1.g00740.1.am.mk Zpz_sc01532.1.g00050.1.sm.mkhc Zpz_sc00843.1.g00020.1.sm.mkhc Zpz_sc00219.1.g00110.1.am.mk Zpz_sc00312.1.g00380.1.am.mk Zpz_sc00638.1.g00130.1.am.mk Zpz_sc02301.1.g00020.1.sm.mkhc Zpz_sc00261.1.g00570.1.sm.mkhc
Zpz_sc00419.1.g00210.1.sm.mk Zpz_sc01635.1.g00050.1.sm.mk Zpz_sc00107.1.g00200.1.am.mkhc Zpz_sc04897.1.g00030.1.am.mk Zpz_sc00015.1.g00390.1.sm.mk Zpz_sc00136.1.g00150.1.am.mk Zpz_sc00378.1.g00210.1.am.mk Zpz_sc01948.1.g00080.1.sm.mkhc Zpz_sc00735.1.g00190.1.am.mk Zpz_sc01144.1.g00070.1.es.mkhc Zpz_sc00020.1.g00550.1.sm.mkhc Zpz_sc01141.1.g00070.1.sm.mkhc Zpz_sc00017.1.g00500.1.am.mk Zpz_sc02302.1.g00040.1.am.mk Zpz_sc01689.1.g00120.1.sm.mk Zpz_sc01042.1.g00260.1.sm.mk Zpz_sc01880.1.g00090.1.sm.mk Zpz_sc00802.1.g00160.1.am.mkhc Zpz_sc00130.1.g00050.1.am.mk Zpz_sc01178.1.g00150.1.sm.mkhc Zpz_sc00730.1.g00090.1.am.mkhc Zpz_sc00578.1.g00220.1.am.mk Zpz_sc02378.1.g00060.1.sm.mkhc Zpz_sc00006.1.g00490.1.am.mk Zpz_sc00746.1.g00130.1.sm.mkhc
Zpz_sc00181.1.g00390.1.sm.mkhc Zpz_sc02190.1.g00120.1.sm.mkhc Zpz_sc00234.1.g00050.1.sm.mk Zpz_sc00127.1.g00320.1.sm.mkhc Zpz_sc01809.1.g00150.1.sm.mk Zpz_sc02312.1.g00100.1.am.mk Zpz_sc00167.1.g00110.1.am.mkhc Zpz_sc02625.1.g00060.1.am.mk Zpz_sc01717.1.g00140.1.sm.mk Zpz_sc01045.1.g00040.1.am.mk Zpz_sc04414.1.g00030.1.sm.mkhc Zpz_sc00016.1.g01490.1.sm.mkhc Zpz_sc01901.1.g00060.1.sm.mkhc Zpz_sc01121.1.g00040.1.am.mk Zpz_sc00759.1.g00130.1.sm.mkhc Zpz_sc03512.1.g00020.1.sm.mk Zpz_sc02207.1.g00040.1.sm.mkhc Zpz_sc01032.1.g00190.1.am.mk Zpz_sc00716.1.g00040.1.sm.mk Zpz_sc00022.1.g00270.1.es.mkhc Zpz_sc04108.1.g00010.1.am.mk Zpz_sc00083.1.g00250.1.sm.mkhc Zpz_sc01563.1.g00100.1.sm.mkhc Zpz_sc01384.1.g00180.1.sm.mk Zpz_sc00167.1.g00250.1.am.mk
Zpz_sc00130.1.g00070.1.am.mk Zpz_sc02256.1.g00100.1.sm.mkhc Zpz_sc01996.1.g00040.1.sm.mkhc Zpz_sc00499.1.g00240.1.sm.mkhc Zpz_sc01042.1.g00270.1.am.mk Zpz_sc01393.1.g00050.1.am.mk Zpz_sc02444.1.g00020.1.sm.mkhc Zpz_sc02195.1.g00090.1.am.mk Zpz_sc00774.1.g00260.1.sm.mkhc Zpz_sc00281.1.g00350.1.sm.mkhc Zpz_sc00086.1.g00330.1.am.mk Zpz_sc03521.1.g00010.1.sm.mkhc Zpz_sc01046.1.g00070.1.am.mk Zpz_sc01630.1.g00160.1.sm.mkhc Zpz_sc02780.1.g00060.1.sm.mk Zpz_sc03032.1.g00070.1.sm.mk Zpz_sc01037.1.g00020.1.am.mk Zpz_sc00121.1.g00560.1.sm.mkhc Zpz_sc00704.1.g00060.1.sm.mkhc Zpz_sc04531.1.g00010.1.sm.mk Zpz_sc00251.1.g00110.1.am.mkhc Zpz_sc03413.1.g00010.1.sm.mk Zpz_sc02927.1.g00040.1.sm.mkhc Zpz_sc01852.1.g00050.1.am.mkhc Zpz_sc03941.1.g00020.1.sm.mk
Zpz_sc01518.1.g00050.1.sm.mkhc Zpz_sc00197.1.g00480.1.am.mkhc Zpz_sc01392.1.g00020.1.sm.mkhc Zpz_sc01414.1.g00030.1.sm.mkhc Zpz_sc00411.1.g00020.1.sm.mkhc Zpz_sc00486.1.g00240.1.am.mk Zpz_sc02214.1.g00030.1.sm.mk Zpz_sc01417.1.g00140.1.sm.mkhc Zpz_sc01704.1.g00050.1.am.mk Zpz_sc02206.1.g00110.1.am.mk Zpz_sc00026.1.g01160.1.sm.mkhc Zpz_sc00563.1.g00190.1.sm.mkhc Zpz_sc00644.1.g00220.1.sm.mkhc Zpz_sc00467.1.g00100.1.sm.mkhc Zpz_sc00121.1.g00630.1.am.mkhc Zpz_sc00982.1.g00070.1.sm.mk Zpz_sc01855.1.g00080.1.am.mk Zpz_sc00200.1.g00460.1.sm.mkhc Zpz_sc00187.1.g00400.1.am.mk Zpz_sc00142.1.g00030.1.am.mk Zpz_sc01446.1.g00100.1.sm.mkhc Zpz_sc01959.1.g00100.1.am.mk Zpz_sc01584.1.g00130.1.sm.mkhc Zpz_sc00598.1.g00120.1.sm.mk Zpz_sc00269.1.g00140.1.sm.mkhc
Zpz_sc00553.1.g00250.1.sm.mk Zpz_sc00281.1.g00340.1.sm.mk Zpz_sc00281.1.g00300.1.am.mk Zpz_sc00519.1.g00070.1.am.mkhc Zpz_sc01376.1.g00050.1.sm.mkhc Zpz_sc01900.1.g00100.1.am.mk Zpz_sc02625.1.g00050.1.sm.mkhc Zpz_sc02440.1.g00020.1.am.mk Zpz_sc00189.1.g00240.1.sm.mkhc Zpz_sc00372.1.g00170.1.sm.mkhc Zpz_sc00143.1.g00560.1.sm.mk Zpz_sc04412.1.g00040.1.sm.mk Zpz_sc01516.1.g00220.1.am.mk Zpz_sc00253.1.g00320.1.sm.mkhc Zpz_sc01605.1.g00030.1.sm.mk Zpz_sc02421.1.g00070.1.am.mk Zpz_sc00521.1.g00270.1.sm.mkhc Zpz_sc00298.1.g00360.1.sm.mk Zpz_sc00655.1.g00080.1.sm.mk Zpz_sc00143.1.g00170.1.am.mkhc Zpz_sc00012.1.g00620.1.am.mk Zpz_sc02108.1.g00020.1.sm.mkhc Zpz_sc01401.1.g00160.1.am.mk Zpz_sc02607.1.g00050.1.sm.mkhc Zpz_sc04552.1.g00020.1.am.mk
Zpz_sc00644.1.g00150.1.sm.mk Zpz_sc00851.1.g00230.1.sm.mkhc Zpz_sc00282.1.g00020.1.sm.mk Zpz_sc03260.1.g00050.1.sm.mkhc Zpz_sc03187.1.g00040.1.sm.mk Zpz_sc00036.1.g00990.1.sm.mkhc Zpz_sc04024.1.g00030.1.sm.mkhc Zpz_sc00562.1.g00220.1.sm.mkhc Zpz_sc00957.1.g00130.1.sm.mkhc Zpz_sc00020.1.g00170.1.am.mk Zpz_sc02473.1.g00040.1.sm.mkhc Zpz_sc03048.1.g00030.1.am.mk Zpz_sc00897.1.g00200.1.sm.mkhc Zpz_sc00529.1.g00270.1.sm.mk Zpz_sc01150.1.g00080.1.sm.mkhc Zpz_sc00140.1.g00440.1.sm.mkhc Zpz_sc00080.1.g00230.1.am.mk Zpz_sc00919.1.g00040.1.am.mk Zpz_sc01916.1.g00140.1.sm.mkhc Zpz_sc02429.1.g00010.1.sm.mkhc Zpz_sc00334.1.g00110.1.sm.mkhc Zpz_sc00437.1.g00110.1.sm.mkhc Zpz_sc00003.1.g01680.1.sm.mkhc Zpz_sc00485.1.g00010.1.am.mk Zpz_sc00889.1.g00290.1.sm.mkhc
Zpz_sc03110.1.g00040.1.sm.mkhc Zpz_sc02090.1.g00030.1.sm.mkhc Zpz_sc00628.1.g00160.1.sm.mk Zpz_sc01608.1.g00060.1.sm.mk Zpz_sc02285.1.g00020.1.sm.mkhc Zpz_sc04757.1.g00030.1.sm.mk Zpz_sc02319.1.g00120.1.sm.mk Zpz_sc00582.1.g00030.1.am.mk Zpz_sc00239.1.g00230.1.sm.mkhc Zpz_sc02813.1.g00090.1.sm.mkhc Zpz_sc00002.1.g00720.1.am.mkhc Zpz_sc03557.1.g00060.1.sm.mkhc Zpz_sc01239.1.g00080.1.sm.mkhc Zpz_sc02302.1.g00050.1.am.mk Zpz_sc01779.1.g00030.1.am.mk

Targets with a motif in a conserved element (5145):
Zpz_sc00001.1.g00030.1.sm.mk, Zpz_sc00001.1.g00190.1.am.mkhc, Zpz_sc00001.1.g00200.1.am.mk, Zpz_sc00001.1.g00240.1.am.mkhc, Zpz_sc00001.1.g00480.1.sm.mk, Zpz_sc00001.1.g00530.1.sm.mkhc, Zpz_sc00001.1.g00630.1.am.mk, Zpz_sc00001.1.g00650.1.sm.mkhc, Zpz_sc00001.1.g00670.1.sm.mkhc, Zpz_sc00001.1.g00730.1.sm.mkhc, Zpz_sc00001.1.g00760.1.sm.mkhc, Zpz_sc00001.1.g00820.1.sm.mk, Zpz_sc00001.1.g00940.1.sm.mk, Zpz_sc00001.1.g00980.1.sm.mk, Zpz_sc00001.1.g00990.1.sm.mkhc, Zpz_sc00001.1.g01160.1.sm.mkhc, Zpz_sc00001.1.g01400.1.am.mk, Zpz_sc00001.1.g01410.1.am.mkhc, Zpz_sc00001.1.g01570.1.am.mk, Zpz_sc00001.1.g01800.1.am.mk, Zpz_sc00001.1.g01810.1.sm.mk, Zpz_sc00001.1.g01910.1.sm.mkhc, Zpz_sc00001.1.g01930.1.am.mk, Zpz_sc00001.1.g02010.1.sm.mkhc, Zpz_sc00001.1.g02300.1.am.mk,
Zpz_sc00001.1.g02400.1.sm.mk, Zpz_sc00001.1.g02490.1.sm.mk, Zpz_sc00001.1.g02550.1.sm.mkhc, Zpz_sc00001.1.g02600.1.sm.mk, Zpz_sc00001.1.g02620.1.am.mk, Zpz_sc00001.1.g02650.1.sm.mkhc, Zpz_sc00001.1.g02970.1.sm.mkhc, Zpz_sc00001.1.g03010.1.sm.mkhc, Zpz_sc00001.1.g03270.1.sm.mkhc, Zpz_sc00002.1.g00220.1.sm.mk, Zpz_sc00002.1.g00230.1.sm.mkhc, Zpz_sc00002.1.g00420.1.am.mk, Zpz_sc00002.1.g00600.1.sm.mk, Zpz_sc00002.1.g00730.1.am.mk, Zpz_sc00002.1.g00740.1.am.mk, Zpz_sc00002.1.g00780.1.sm.mkhc, Zpz_sc00002.1.g00830.1.sm.mkhc, Zpz_sc00002.1.g00960.1.sm.mk, Zpz_sc00002.1.g01110.1.am.mk, Zpz_sc00002.1.g01120.1.sm.mkhc, Zpz_sc00002.1.g01170.1.am.mk, Zpz_sc00002.1.g01220.1.sm.mk, Zpz_sc00002.1.g01280.1.am.mk, Zpz_sc00002.1.g01440.1.am.mk, Zpz_sc00002.1.g01590.1.sm.mkhc,
Zpz_sc00002.1.g01670.1.sm.mkhc, Zpz_sc00002.1.g01710.1.am.mk, Zpz_sc00002.1.g01720.1.sm.mkhc, Zpz_sc00002.1.g01780.1.sm.mk, Zpz_sc00003.1.g00090.1.am.mk, Zpz_sc00003.1.g00100.1.sm.mkhc, Zpz_sc00003.1.g00190.1.am.mk, Zpz_sc00003.1.g00250.1.sm.mk, Zpz_sc00003.1.g00330.1.sm.mk, Zpz_sc00003.1.g00410.1.am.mk, Zpz_sc00003.1.g00590.1.sm.mk, Zpz_sc00003.1.g00770.1.am.mk, Zpz_sc00003.1.g00790.1.am.mk, Zpz_sc00003.1.g01110.1.am.mkhc, Zpz_sc00003.1.g01120.1.sm.mkhc, Zpz_sc00003.1.g01180.1.am.mk, Zpz_sc00003.1.g01190.1.am.mk, Zpz_sc00003.1.g01200.1.sm.mkhc, Zpz_sc00003.1.g01840.1.sm.mkhc, Zpz_sc00003.1.g01890.1.sm.mk, Zpz_sc00003.1.g01900.1.am.mk, Zpz_sc00003.1.g02000.1.am.mk, Zpz_sc00003.1.g02020.1.sm.mk, Zpz_sc00003.1.g02030.1.sm.mkhc, Zpz_sc00003.1.g02120.1.am.mk,
Zpz_sc00003.1.g02170.1.am.mk, Zpz_sc00003.1.g02180.1.am.mk, Zpz_sc00004.1.g00220.1.sm.mkhc, Zpz_sc00004.1.g00330.1.sm.mkhc, Zpz_sc00004.1.g00400.1.sm.mkhc, Zpz_sc00004.1.g00590.1.am.mk, Zpz_sc00004.1.g00680.1.sm.mkhc, Zpz_sc00004.1.g00690.1.sm.mk, Zpz_sc00004.1.g00700.1.sm.mkhc, Zpz_sc00004.1.g00770.1.sm.mk, Zpz_sc00004.1.g00950.1.sm.mkhc, Zpz_sc00004.1.g00970.1.sm.mk, Zpz_sc00004.1.g01130.1.sm.mkhc, Zpz_sc00004.1.g01190.1.sm.mkhc, Zpz_sc00004.1.g01480.1.sm.mkhc, Zpz_sc00004.1.g01550.1.am.mk, Zpz_sc00005.1.g00250.1.am.mkhc, Zpz_sc00005.1.g00390.1.am.mkhc, Zpz_sc00006.1.g00080.1.sm.mkhc, Zpz_sc00006.1.g00600.1.am.mk, Zpz_sc00007.1.g00020.1.am.mk, Zpz_sc00007.1.g00370.1.am.mk, Zpz_sc00007.1.g00390.1.am.mk, Zpz_sc00007.1.g00440.1.am.mk, Zpz_sc00007.1.g00470.1.sm.mk,
Zpz_sc00007.1.g00500.1.am.mk, Zpz_sc00007.1.g00600.1.sm.mk, Zpz_sc00007.1.g00920.1.am.mkhc, Zpz_sc00007.1.g01110.1.am.mk, Zpz_sc00007.1.g01120.1.am.mk, Zpz_sc00007.1.g01170.1.sm.mk, Zpz_sc00007.1.g01180.1.am.mk, Zpz_sc00007.1.g01430.1.sm.mk, Zpz_sc00007.1.g01450.1.sm.mkhc, Zpz_sc00007.1.g01500.1.sm.mkhc, Zpz_sc00007.1.g01510.1.sm.mkhc, Zpz_sc00007.1.g01680.1.sm.mkhc, Zpz_sc00007.1.g01730.1.sm.mkhc, Zpz_sc00007.1.g01740.1.am.mk, Zpz_sc00007.1.g01800.1.sm.mkhc, Zpz_sc00007.1.g01830.1.am.mk, Zpz_sc00008.1.g00150.1.sm.mk, Zpz_sc00008.1.g01300.1.am.mk, Zpz_sc00008.1.g01310.1.sm.mkhc, Zpz_sc00008.1.g01430.1.sm.mkhc, Zpz_sc00010.1.g00440.1.sm.mkhc, Zpz_sc00010.1.g00460.1.sm.mkhc, Zpz_sc00011.1.g00120.1.am.mk, Zpz_sc00011.1.g00270.1.am.mkhc, Zpz_sc00011.1.g00530.1.am.mk,
Zpz_sc00011.1.g00540.1.am.mk, Zpz_sc00011.1.g00600.1.am.mk, Zpz_sc00012.1.g00440.1.am.mkhc, Zpz_sc00012.1.g00750.1.am.mk, Zpz_sc00012.1.g00760.1.am.mk, Zpz_sc00012.1.g00770.1.sm.mkhc, Zpz_sc00013.1.g00020.1.sm.mkhc, Zpz_sc00013.1.g00050.1.sm.mkhc, Zpz_sc00013.1.g00090.1.am.mkhc, Zpz_sc00013.1.g00100.1.sm.mkhc, Zpz_sc00013.1.g00110.1.sm.mkhc, Zpz_sc00013.1.g00260.1.am.mk, Zpz_sc00013.1.g00270.1.am.mkhc, Zpz_sc00013.1.g00280.1.sm.mkhc, Zpz_sc00013.1.g00380.1.sm.mkhc, Zpz_sc00013.1.g00390.1.sm.mkhc, Zpz_sc00013.1.g00510.1.sm.mk, Zpz_sc00013.1.g00520.1.am.mk, Zpz_sc00013.1.g00540.1.sm.mkhc, Zpz_sc00013.1.g00570.1.am.mk, Zpz_sc00013.1.g00590.1.sm.mkhc, Zpz_sc00013.1.g00610.1.sm.mk, Zpz_sc00013.1.g00630.1.am.mk, Zpz_sc00013.1.g00660.1.sm.mkhc, Zpz_sc00013.1.g00710.1.sm.mkhc,
Zpz_sc00013.1.g01230.1.sm.mk, Zpz_sc00013.1.g01280.1.sm.mk, Zpz_sc00013.1.g01380.1.am.mk, Zpz_sc00013.1.g01420.1.sm.mk, Zpz_sc00013.1.g01450.1.sm.mkhc, Zpz_sc00014.1.g00120.1.am.mk, Zpz_sc00014.1.g00170.1.sm.mk, Zpz_sc00014.1.g00180.1.sm.mk, Zpz_sc00015.1.g00100.1.am.mkhc, Zpz_sc00015.1.g00280.1.am.mkhc, Zpz_sc00015.1.g00360.1.sm.mk, Zpz_sc00015.1.g00400.1.am.mk, Zpz_sc00015.1.g00570.1.sm.mkhc, Zpz_sc00015.1.g00700.1.am.mk, Zpz_sc00015.1.g00710.1.am.mkhc, Zpz_sc00015.1.g00720.1.sm.mkhc, Zpz_sc00015.1.g00990.1.sm.mk, Zpz_sc00016.1.g00040.1.am.mk, Zpz_sc00016.1.g00080.1.sm.mk, Zpz_sc00016.1.g00210.1.sm.mkhc, Zpz_sc00016.1.g00270.1.sm.mk, Zpz_sc00016.1.g00350.1.sm.mk, Zpz_sc00016.1.g00440.1.sm.mkhc, Zpz_sc00016.1.g00870.1.sm.mkhc, Zpz_sc00016.1.g00940.1.sm.mkhc,
Zpz_sc00016.1.g00980.1.am.mkhc, Zpz_sc00016.1.g01160.1.sm.mkhc, Zpz_sc00016.1.g01170.1.sm.mk, Zpz_sc00016.1.g01240.1.am.mk, Zpz_sc00016.1.g01280.1.am.mkhc, Zpz_sc00017.1.g00130.1.sm.mkhc, Zpz_sc00017.1.g00150.1.sm.mkhc, Zpz_sc00017.1.g00250.1.sm.mkhc, Zpz_sc00017.1.g00340.1.am.mkhc, Zpz_sc00017.1.g00360.1.sm.mkhc, Zpz_sc00017.1.g00440.1.am.mkhc, Zpz_sc00017.1.g00450.1.sm.mk, Zpz_sc00017.1.g00460.1.sm.mk, Zpz_sc00017.1.g00630.1.am.mkhc, Zpz_sc00017.1.g00720.1.am.mk, Zpz_sc00017.1.g00730.1.sm.mk, Zpz_sc00017.1.g00750.1.sm.mkhc, Zpz_sc00017.1.g00800.1.sm.mkhc, Zpz_sc00017.1.g01020.1.am.mk, Zpz_sc00017.1.g01150.1.am.mk, Zpz_sc00017.1.g01270.1.sm.mkhc, Zpz_sc00017.1.g01430.1.sm.mkhc, Zpz_sc00017.1.g01460.1.am.mk, Zpz_sc00017.1.g01500.1.sm.mkhc, Zpz_sc00018.1.g00150.1.am.mk
